Glycogen biosynthesis in Burkholderia pseudomallei 1026b

Class: Glycan biosynthesis. Proteins placed by automatic annotation (unreviewed entries).

Other members. Genes: glgB (BP1026B_I2058, A0A0H3HQZ6)
